Arginine biosynthesis - Medicago truncatula (barrel medic)
KEGG pathway mtr00220
Organism: Medicago truncatula (barrel medic) (Eukaryotes > Plants > Eudicots > Pea family)
Derived from the reference map by orthology, which does not show that the pathway is active here.
Class: Metabolism > Amino acid metabolism

Ornithine biosynthesis, glutamate => ornithine (module M00028, complete in this genome):
1. L-Glutamate => N-Acetyl-L-glutamate. Acetyl-CoA + L-Glutamate <=> CoA + N-Acetyl-L-glutamate (R00259, EC 2.3.1.1). Catalysed by glutamate N-acetyltransferase / amino-acid N-acetyltransferase: 25484110; amino-acid N-acetyltransferase: 11420568.
2. N-Acetyl-L-glutamate => N-Acetyl-L-glutamate 5-phosphate. ATP + N-Acetyl-L-glutamate <=> ADP + N-Acetyl-L-glutamate 5-phosphate (R02649, EC 2.7.2.8). Catalysed by acetylglutamate kinase: 11429980.
3. N-Acetyl-L-glutamate 5-phosphate => N-Acetyl-L-glutamate 5-semialdehyde. N-Acetyl-L-glutamate 5-semialdehyde + Orthophosphate + NADP+ <=> N-Acetyl-L-glutamate 5-phosphate + NADPH + H+ (R03443, EC 1.2.1.38). Catalysed by N-acetyl-gamma-glutamyl-phosphate reductase: 11430592.
4. N-Acetyl-L-glutamate 5-semialdehyde => N-Acetylornithine. N-Acetylornithine + 2-Oxoglutarate <=> N-Acetyl-L-glutamate 5-semialdehyde + L-Glutamate (R02283, EC 2.6.1.11). Catalysed by acetylornithine aminotransferase: 25499934.
5. N-Acetylornithine => L-Ornithine. N-Acetylornithine + H2O <=> Acetate + L-Ornithine (R00669, EC 3.5.1.14, 3.5.1.16). Catalysed by acetylornithine deacetylase: 11420531; aminoacylase: 11420656, 11429277, 11437031. Alternatively: N-Acetylornithine + L-Glutamate <=> L-Ornithine + N-Acetyl-L-glutamate (R02282, EC 2.3.1.35). Catalysed by glutamate N-acetyltransferase / amino-acid N-acetyltransferase: 25484110.

Arginine biosynthesis, ornithine => arginine (module M00844, complete in this genome):
1. Carbamoyl phosphate + L-Ornithine => L-Citrulline. Carbamoyl phosphate + L-Ornithine <=> Orthophosphate + L-Citrulline (R01398, EC 2.1.3.3). Catalysed by ornithine carbamoyltransferase: 25482166, 25490205.
2. L-Citrulline + L-Aspartate => N-(L-Arginino)succinate. ATP + L-Citrulline + L-Aspartate <=> AMP + Diphosphate + N-(L-Arginino)succinate (R01954, EC 6.3.4.5). Catalysed by argininosuccinate synthase: 11414012, 11419138, 11426372.
3. N-(L-Arginino)succinate => L-Arginine + Fumarate. N-(L-Arginino)succinate <=> Fumarate + L-Arginine (R01086, EC 4.3.2.1). Catalysed by argininosuccinate lyase: 11423209.

Ornithine-ammonia cycle (module M00978, partly present):
1. Ammonia => L-Glutamine. ATP + L-Glutamate + Ammonia <=> ADP + Orthophosphate + L-Glutamine (R00253, EC 6.3.1.2). Catalysed by glutamine synthetase: 11406645, 11427840, 11431638, 120575736, 25486062.
2. L-Glutamine => Carbamoyl phosphate. 2 ATP + L-Glutamine + HCO3- + H2O <=> 2 ADP + Orthophosphate + L-Glutamate + Carbamoyl phosphate (R00575, EC 6.3.5.5). Catalysed by carbamoyl-phosphate synthase large subunit: 11418051; carbamoyl-phosphate synthase small subunit: 11407155, 11424976.
3. Carbamoyl phosphate => L-Citrulline. Reaction R01398 (25482166, 25490205), as in step 1 of module M00844.
4. L-Citrulline => N-(L-Arginino)succinate. Reaction R01954 (11414012, 11419138, 11426372), as in step 2 of module M00844.
5. N-(L-Arginino)succinate => L-Arginine. Reaction R01086 (11423209), as in step 3 of module M00844.
6. L-Arginine => CO2 + Ammonia. Reaction R13308. No gene is listed for this step.

Further reactions:
N-Acetyl-L-citrulline => L-Citrulline. N-Acetyl-L-citrulline + H2O <=> Acetate + L-Citrulline (R09107, EC 3.5.1.16). Catalysed by acetylornithine deacetylase: 11420531.
L-Arginine => L-Ornithine + Urea. L-Arginine + H2O <=> L-Ornithine + Urea (R00551, EC 3.5.3.1). Catalysed by arginase: 11420737, 11423071, 25480222.
L-Glutamate <=> Ammonia. L-Glutamate + NAD+ + H2O <=> 2-Oxoglutarate + Ammonia + NADH + H+ (R00243, EC 1.4.1.3). Catalysed by glutamate dehydrogenase (NAD(P)+): 11414500, 11433210, 25493591, 25498983.
L-Glutamate <=> Ammonia. L-Glutamate + NADP+ + H2O <=> 2-Oxoglutarate + Ammonia + NADPH + H+ (R00248, EC 1.4.1.3, 1.4.1.4). Catalysed by glutamate dehydrogenase (NAD(P)+): 11414500, 11433210, 25493591, 25498983; glutamate dehydrogenase (NADP+): 25500394.
L-Arginine <=> L-Citrulline. 2 L-Arginine + 4 Oxygen + 3 NADPH + 3 H+ <=> 2 Nitric oxide + 2 L-Citrulline + 3 NADP+ + 4 H2O (R00557, EC 1.14.13.39). Catalysed by nitric oxide-associated protein 1, plant: 11423839.
L-Glutamine => Ammonia. L-Glutamine + H2O <=> L-Glutamate + Ammonia (R00256, EC 6.3.5.5). Catalysed by carbamoyl-phosphate synthase large subunit: 11418051; carbamoyl-phosphate synthase small subunit: 11407155, 11424976.
Urea => Ammonia + HCO3-. Urea + 2 H2O <=> HCO3- + 2 Ammonia (R13420, EC 3.5.1.5). Catalysed by urease: 11429087.
2-Oxoglutarate => L-Glutamate. L-Alanine + 2-Oxoglutarate <=> Pyruvate + L-Glutamate (R00258, EC 2.6.1.2). Catalysed by alanine transaminase: 11444017; glutamate--glyoxylate aminotransferase: 11409437.
2-Oxoglutarate => L-Glutamate. L-Aspartate + 2-Oxoglutarate <=> Oxaloacetate + L-Glutamate (R00355, EC 2.6.1.1). Catalysed by aspartate aminotransferase, chloroplastic: 25481947; aspartate aminotransferase, cytoplasmic: 25490097; aspartate aminotransferase, mitochondrial: 11408458, 11419383.

Modules complete in this genome:
Ornithine biosynthesis, glutamate => ornithine (M00028)
Arginine biosynthesis, ornithine => arginine (M00844)
